UDP-N-acetyl-alpha-D-glucosamine biosynthesis in Pontibaca methylaminivorans

Class: Nucleotide-sugar biosynthesis. Proteins placed by automatic annotation (unreviewed entries).

Sub-pathway: UDP-N-acetyl-alpha-D-glucosamine from N-acetyl-alpha-D-glucosamine 1-phosphate
Step 1 of 1: UDP-N-acetylglucosamine diphosphorylase (EC 2.7.7.23); glucosamine-1-phosphate N-acetyltransferase (EC 2.3.1.157). Genes: glmU (SAMN05421849_0535, A0A1R3WEB6)
  N-acetyl-alpha-D-glucosamine 1-phosphate + UTP + H(+) = UDP-N-acetyl-alpha-D-glucosamine + diphosphate [RHEA:13509]
  alpha-D-glucosamine 1-phosphate + acetyl-CoA = N-acetyl-alpha-D-glucosamine 1-phosphate + CoA + H(+) [RHEA:13725]
